L-lysine biosynthesis via DAP pathway in Georgenia thermotolerans

Class: Amino-acid biosynthesis. Proteins placed by automatic annotation (unreviewed entries).

Sub-pathway: (S)-tetrahydrodipicolinate from L-aspartate
Step 1 of 4: aspartate kinase (EC 2.7.2.4). Genes: GB883_14945 (A0A7J5ULN2)
  L-aspartate + ATP = 4-phospho-L-aspartate + ADP [RHEA:23776]
Step 2 of 4: aspartate-semialdehyde dehydrogenase (EC 1.2.1.11). Genes: GB883_17900 (A0A7J5ULG0)
  L-aspartate 4-semialdehyde + phosphate + NADP(+) = 4-phospho-L-aspartate + NADPH + H(+) [RHEA:24284]
Step 3 of 4: 4-hydroxy-tetrahydrodipicolinate synthase (EC 4.3.3.7). Genes: dapA (GB883_13285, A0A7J5UNC6)
  L-aspartate 4-semialdehyde + pyruvate = (2S,4S)-4-hydroxy-2,3,4,5-tetrahydrodipicolinate + H2O + H(+) [RHEA:34171]
Step 4 of 4: 4-hydroxy-tetrahydrodipicolinate reductase (EC 1.17.1.8). Genes: dapB (GB883_13270, A0A7J5UMX9)
  (S)-2,3,4,5-tetrahydrodipicolinate + NAD(+) + H2O = (2S,4S)-4-hydroxy-2,3,4,5-tetrahydrodipicolinate + NADH + H(+) [RHEA:35323]
  (S)-2,3,4,5-tetrahydrodipicolinate + NADP(+) + H2O = (2S,4S)-4-hydroxy-2,3,4,5-tetrahydrodipicolinate + NADPH + H(+) [RHEA:35331]

Sub-pathway: DL-2,6-diaminopimelate from (S)-tetrahydrodipicolinate
Step 1 of 1: diaminopimelate dehydrogenase (EC 1.4.1.16). Genes: GB883_19235 (A0A7J5UJ90)
  meso-2,6-diaminopimelate + NADP(+) + H2O = (S)-2-amino-6-oxoheptanedioate + NH4(+) + NADPH + H(+) [RHEA:13561]

Sub-pathway: LL-2,6-diaminopimelate from (S)-tetrahydrodipicolinate (succinylase route)
Step 1 of 3: 2,3,4,5-tetrahydropyridine-2,6-dicarboxylate N-succinyltransferase (EC 2.3.1.117). Genes: dapD (GB883_09895, A0A7J5UPB1)
  (S)-2,3,4,5-tetrahydrodipicolinate + succinyl-CoA + H2O = (S)-2-succinylamino-6-oxoheptanedioate + CoA [RHEA:17325]

Sub-pathway: DL-2,6-diaminopimelate from LL-2,6-diaminopimelate
Step 1 of 1: diaminopimelate epimerase (EC 5.1.1.7). Genes: dapF (GB883_12160, A0A7J5UN47)
  (2S,6S)-2,6-diaminopimelate = meso-2,6-diaminopimelate [RHEA:15393]

Sub-pathway: L-lysine from DL-2,6-diaminopimelate
Step 1 of 1: diaminopimelate decarboxylase (EC 4.1.1.20). Genes: lysA (GB883_17205, A0A7J5UKP5)
  meso-2,6-diaminopimelate + H(+) = L-lysine + CO2 [RHEA:15101]
